Pectin degradation in Arthrobacter nitrophenolicus

Class: Glycan metabolism. Proteins placed by automatic annotation (unreviewed entries).

Sub-pathway: 2-dehydro-3-deoxy-D-gluconate from pectin
Step 1 of 5: pectinesterase (EC 3.1.1.11). Genes: G205_04176 (L8TV78)
  [(1->4)-alpha-D-galacturonosyl methyl ester](n) + n H2O = [(1->4)-alpha-D-galacturonosyl](n) + n methanol + n H(+) [RHEA:22380]
